ecModel_batch (Yeast-Species-GEMs, ec_Saccharomyces_cerevisiae_GEM): Alanine, aspartate and glutamate metabolism
Organism: Saccharomyces cerevisiae S288C
69 reactions and 34 genes.

1. adenylosuccinate lyase (AICAR) (No1) (r_0151No1)
   5'-phosphoribosyl-4-(N-succinocarboxamide)-5-aminoimidazole + 0.00015964 prot_Q05911 => AICAR + fumarate  (cytoplasm)
   Genes: ADE13 [YLR359W]

2. adenylosuccinate lyase (reversible) (No1) (r_0152_REVNo1)
   AMP + fumarate + 0.00015964 prot_Q05911 => adenylo-succinate  (cytoplasm)
   Genes: ADE13 [YLR359W]

3. adenylosuccinate lyase (No1) (r_0152No1)
   adenylo-succinate + 0.00015964 prot_Q05911 => AMP + fumarate  (cytoplasm)
   Genes: ADE13 [YLR359W]

4. argininosuccinate lyase (reversible) (arm) (arm_r_0207_REV)
   fumarate + L-arginine => pmet_r_0207_REV  (cytoplasm)
   Genes: ARG4 [YHR018C] or DED81 [YHR019C]

5. argininosuccinate lyase (reversible) (No1) (r_0207_REVNo1)
   1.1111e-07 prot_P04076 + pmet_r_0207_REV => (N(omega)-L-arginino)succinic acid  (cytoplasm)
   Genes: ARG4 [YHR018C]

6. argininosuccinate lyase (arm) (arm_r_0207)
   (N(omega)-L-arginino)succinic acid => pmet_r_0207  (cytoplasm)
   Genes: ARG4 [YHR018C] or DED81 [YHR019C]

7. argininosuccinate lyase (No1) (r_0207No1)
   pmet_r_0207 + 1.1111e-07 prot_P04076 => fumarate + L-arginine  (cytoplasm)
   Genes: ARG4 [YHR018C]

8. argininosuccinate lyase (No2) (r_0207No2)
   pmet_r_0207 + 0.0011614 prot_P38707 => fumarate + L-arginine  (cytoplasm)
   Genes: DED81 [YHR019C]

9. argininosuccinate synthase (reversible) (No1) (r_0208_REVNo1)
   (N(omega)-L-arginino)succinic acid + AMP + diphosphate + H+ + 1.6101e-05 prot_P22768 => ATP + L-aspartate + L-citrulline  (cytoplasm)
   Genes: ARG1 [YOL058W]

10. adenylosuccinate synthase (No1) (r_0153No1)
   GTP + IMP + L-aspartate + 5.0505e-05 prot_P80210 => adenylo-succinate + GDP + 2 H+ + phosphate  (cytoplasm)
   Genes: ADE12 [YNL220W]

11. argininosuccinate synthase (No1) (r_0208No1)
   ATP + L-aspartate + L-citrulline + 1.6101e-05 prot_P22768 => (N(omega)-L-arginino)succinic acid + AMP + diphosphate + H+  (cytoplasm)
   Genes: ARG1 [YOL058W]

12. asparagine synthase (glutamine-hydrolysing) (arm) (arm_r_0211)
   ATP + H2O + L-aspartate + L-glutamine => pmet_r_0211  (cytoplasm)
   Genes: ASN2 [YGR124W] or ASN1 [YPR145W]

13. asparagine synthase (glutamine-hydrolysing) (No1) (r_0211No1)
   pmet_r_0211 + 0.0001634 prot_P49090 => AMP + diphosphate + H+ + L-asparagine + L-glutamate  (cytoplasm)
   Genes: ASN2 [YGR124W]

14. L-asparaginase (arm) (arm_r_0679)
   H2O + L-asparagine => pmet_r_0679  (cytoplasm)
   Genes: ASP1 [YDR321W] or ASP3-1 [YLR155C] or ASP3-2 [YLR157C] or ASP3-3 [YLR158C] or ASP3-4 [YLR160C]

15. L-asparaginase (No1) (r_0679No1)
   pmet_r_0679 + 8.7078e-05 prot_P38986 => ammonium + L-aspartate  (cytoplasm)
   Genes: ASP1 [YDR321W]

16. aspartate carbamoyltransferase (arm) (arm_r_0214)
   carbamoyl phosphate + L-aspartate => pmet_r_0214  (cytoplasm)
   Genes: URA2 [YJL130C] or CPA2 [YJR109C]

17. aspartate carbamoyltransferase (No1) (r_0214No1)
   pmet_r_0214 + 6.6613e-06 prot_P07259 => H+ + N-carbamoyl-L-aspartate + phosphate  (cytoplasm)
   Genes: URA2 [YJL130C]

18. aspartate carbamoyltransferase (No2) (r_0214No2)
   pmet_r_0214 + 1.0443e-07 prot_P03965 => H+ + N-carbamoyl-L-aspartate + phosphate  (cytoplasm)
   Genes: CPA2 [YJR109C]

19. aspartate transaminase (arm) (arm_r_0216)
   2-oxoglutarate + L-aspartate => pmet_r_0216  (cytoplasm)
   Genes: AAT2 [YLR027C] or AAT1 [YKL106W]

20. aspartate transaminase (No1) (r_0216No1)
   pmet_r_0216 + 8.6266e-07 prot_P23542 => L-glutamate + oxaloacetate  (cytoplasm)
   Genes: AAT2 [YLR027C]

21. glutamate decarboxylase (arm) (arm_r_0469)
   H+ + L-glutamate => pmet_r_0469  (cytoplasm)
   Genes: GAD1 [YMR250W] or GTO3 [YMR251W]

22. glutamate decarboxylase (No1) (r_0469No1)
   pmet_r_0469 + 3.6075e-05 prot_Q04792 => CO2 + gamma-aminobutyrate  (cytoplasm)
   Genes: GAD1 [YMR250W]

23. 4-aminobutyrate transaminase (No1) (r_0068No1)
   2-oxoglutarate + gamma-aminobutyrate + 1.8038e-05 prot_P17649 => L-glutamate + succinic semialdehyde  (cytoplasm)
   Genes: UGA1 [YGR019W]

24. glutamate dehydrogenase (NAD) (No1) (r_0470No1)
   H2O + L-glutamate + NAD + 1.1574e-05 prot_P33327 => 2-oxoglutarate + ammonium + H+ + NADH  (cytoplasm)
   Genes: GDH2 [YDL215C]

25. glutamate dehydrogenase (NADP) (arm) (arm_r_0471)
   2-oxoglutarate + ammonium + H+ + NADPH => pmet_r_0471  (cytoplasm)
   Genes: GDH3 [YAL062W] or GDH1 [YOR375C]

26. glutamate dehydrogenase (NADP) (No1) (r_0471No1)
   pmet_r_0471 + 1.8884e-08 prot_P39708 => H2O + L-glutamate + NADP(+)  (cytoplasm)
   Genes: GDH3 [YAL062W]

27. glutamine synthetase (No1) (r_0476No1)
   ammonium + ATP + L-glutamate + 3.9124e-05 prot_P32288 => ADP + H+ + L-glutamine + phosphate  (cytoplasm)
   Genes: GLN1 [YPR035W]

28. carbamoyl-phosphate synthase (glutamine-hydrolysing) (arm) (arm_r_0250)
   2 ATP + bicarbonate + H2O + L-glutamine => pmet_r_0250  (cytoplasm)
   Genes: (URA2 [YJL130C] and CPA1 [YOR303W]) or (CPA2 [YJR109C] and CPA1 [YOR303W])

29. carbamoyl-phosphate synthase (glutamine-hydrolysing) (No1) (r_0250No1)
   1.0443e-07 prot_P07259 + pmet_r_0250 + 1.0443e-07 prot_P07258 => 2 ADP + carbamoyl phosphate + 2 H+ + L-glutamate + phosphate  (cytoplasm)
   Genes: URA2 [YJL130C] and CPA1 [YOR303W]

30. aspartate transaminase (reversible) (arm) (arm_r_0216_REV)
   L-glutamate + oxaloacetate => pmet_r_0216_REV  (cytoplasm)
   Genes: AAT2 [YLR027C] or AAT1 [YKL106W]

31. aspartate transaminase (reversible) (No1) (r_0216_REVNo1)
   4.8393e-07 prot_P23542 + pmet_r_0216_REV => 2-oxoglutarate + L-aspartate  (cytoplasm)
   Genes: AAT2 [YLR027C]

32. glutamate synthase (NADH2) (No1) (r_0472No1)
   2-oxoglutarate + H+ + L-glutamine + NADH + 8.6806e-06 prot_Q12680 => 2 L-glutamate + NAD  (cytoplasm)
   Genes: GLT1 [YDL171C]

33. L-erythro-4-hydroxyglutamate:2-oxoglutarate aminotransferase (No1) (r_0681No1)
   2-oxoglutarate + erythro-4-hydroxy-L-glutamic acid + 8.6266e-07 prot_P23542 => 4-hydroxy-2-oxoglutarate + L-glutamate  (cytoplasm)
   Genes: AAT2 [YLR027C]

34. aspartate transaminase (reversible) (No2) (r_0216_REVNo2)
   4.8393e-07 prot_Q01802 + pmet_r_0216_REV => 2-oxoglutarate + L-aspartate  (cytoplasm)
   Genes: AAT1 [YKL106W]

35. carbamoyl-phosphate synthase (glutamine-hydrolysing) (No2) (r_0250No2)
   1.0443e-07 prot_P03965 + pmet_r_0250 + 1.0443e-07 prot_P07258 => 2 ADP + carbamoyl phosphate + 2 H+ + L-glutamate + phosphate  (cytoplasm)
   Genes: CPA2 [YJR109C] and CPA1 [YOR303W]

36. glutamine-fructose-6-phosphate transaminase (arm) (arm_r_0477)
   D-fructose 6-phosphate + L-glutamine => pmet_r_0477  (cytoplasm)
   Genes: GFA1 [YKL104C] or YMR084W or YMR085W

37. glutamine-fructose-6-phosphate transaminase (No1) (r_0477No1)
   pmet_r_0477 + 7.8247e-06 prot_P14742 => alpha-D-glucosamine 6-phosphate + L-glutamate  (cytoplasm)
   Genes: GFA1 [YKL104C]

38. glutamine-fructose-6-phosphate transaminase (No2) (r_0477No2)
   pmet_r_0477 + 7.8247e-06 prot_A2P2R3 => alpha-D-glucosamine 6-phosphate + L-glutamate  (cytoplasm)
   Genes: YMR084W

39. glutamine-fructose-6-phosphate transaminase (No3) (r_0477No3)
   pmet_r_0477 + 7.8247e-06 prot_P0CF18 => alpha-D-glucosamine 6-phosphate + L-glutamate  (cytoplasm)
   Genes: YMR085W

40. phosphoribosylpyrophosphate amidotransferase (No1) (r_0915No1)
   H2O + L-glutamine + PRPP + 0.0023148 prot_P04046 => 5-phosphoribosylamine + diphosphate + L-glutamate  (cytoplasm)
   Genes: ADE4 [YMR300C]

41. succinate-semialdehyde dehydrogenase (NADP) (No1) (r_1023No1)
   H2O + NADP(+) + succinic semialdehyde + 1.5783e-06 prot_P38067 => 2 H+ + NADPH + succinate  (cytoplasm)
   Genes: UGA2 [YBR006W]

42. glutamate dehydrogenase (NADP) (No2) (r_0471No2)
   pmet_r_0471 + 1.8884e-08 prot_P07262 => H2O + L-glutamate + NADP(+)  (cytoplasm)
   Genes: GDH1 [YOR375C]

43. glutamate decarboxylase (No2) (r_0469No2)
   pmet_r_0469 + 0.0010522 prot_Q04806 => CO2 + gamma-aminobutyrate  (cytoplasm)
   Genes: GTO3 [YMR251W]

44. aspartate transaminase (No2) (r_0216No2)
   pmet_r_0216 + 8.6266e-07 prot_Q01802 => L-glutamate + oxaloacetate  (cytoplasm)
   Genes: AAT1 [YKL106W]

45. L-asparaginase (No2) (r_0679No2)
   pmet_r_0679 + 8.7078e-05 prot_P0CZ17 => ammonium + L-aspartate  (cytoplasm)
   Genes: ASP3-1 [YLR155C]

46. L-asparaginase (No3) (r_0679No3)
   pmet_r_0679 + 8.7078e-05 prot_P0CX77 => ammonium + L-aspartate  (cytoplasm)
   Genes: ASP3-2 [YLR157C]

47. L-asparaginase (No4) (r_0679No4)
   pmet_r_0679 + 8.7078e-05 prot_P0CX78 => ammonium + L-aspartate  (cytoplasm)
   Genes: ASP3-3 [YLR158C]

48. L-asparaginase (No5) (r_0679No5)
   pmet_r_0679 + 8.7078e-05 prot_P0CX79 => ammonium + L-aspartate  (cytoplasm)
   Genes: ASP3-4 [YLR160C]

49. asparagine synthase (glutamine-hydrolysing) (No2) (r_0211No2)
   pmet_r_0211 + 0.0001634 prot_P49089 => AMP + diphosphate + H+ + L-asparagine + L-glutamate  (cytoplasm)
   Genes: ASN1 [YPR145W]

50. argininosuccinate lyase (reversible) (No2) (r_0207_REVNo2)
   0.0011614 prot_P38707 + pmet_r_0207_REV => (N(omega)-L-arginino)succinic acid  (cytoplasm)
   Genes: DED81 [YHR019C]

51. alanine glyoxylate aminotransferase (No1) (r_0156No1)
   glyoxylate + L-alanine + 2.1204e-06 prot_P43567 => L-glycine + pyruvate  (cytoplasm)
   Genes: AGX1 [YFL030W]

52. 1-pyrroline-5-carboxylate dehydrogenase (No1) (r_0012No1)
   1-pyrroline-5-carboxylate [mitochondrion] + 2 H2O [mitochondrion] + NAD [mitochondrion] + 0.00018519 prot_P07275 [cytoplasm] => H+ [mitochondrion] + L-glutamate [mitochondrion] + NADH [mitochondrion]
   Genes: PUT2 [YHR037W]

53. aspartate transaminase (No1) (r_0217No1)
   L-glutamate [mitochondrion] + oxaloacetate [mitochondrion] + 4.8393e-07 prot_Q01802 [cytoplasm] => 2-oxoglutarate [mitochondrion] + L-aspartate [mitochondrion]
   Genes: AAT1 [YKL106W]

54. L-alanine transaminase (arm) (arm_r_0674)
   2-oxoglutarate + L-alanine => pmet_r_0674  (mitochondrion)
   Genes: ALT2 [YDR111C] or ALT1 [YLR089C]

55. L-alanine transaminase (No1) (r_0674No1)
   pmet_r_0674 [mitochondrion] + 4.5612e-05 prot_P52892 [cytoplasm] => L-glutamate [mitochondrion] + pyruvate [mitochondrion]
   Genes: ALT2 [YDR111C]

56. 1-pyrroline-5-carboxylate dehydrogenase (reversible) (No1) (r_0012_REVNo1)
   H+ [mitochondrion] + L-glutamate [mitochondrion] + NADH [mitochondrion] + 0.00018519 prot_P07275 [cytoplasm] => 1-pyrroline-5-carboxylate [mitochondrion] + 2 H2O [mitochondrion] + NAD [mitochondrion]
   Genes: PUT2 [YHR037W]

57. L-alanine transaminase (reversible) (arm) (arm_r_0674_REV)
   L-glutamate + pyruvate => pmet_r_0674_REV  (mitochondrion)
   Genes: ALT2 [YDR111C] or ALT1 [YLR089C]

58. L-alanine transaminase (reversible) (No1) (r_0674_REVNo1)
   3.215e-05 prot_P52892 [cytoplasm] + pmet_r_0674_REV [mitochondrion] => 2-oxoglutarate [mitochondrion] + L-alanine [mitochondrion]
   Genes: ALT2 [YDR111C]

59. L-erythro-4-hydroxyglutamate:2-oxoglutarate aminotransferase (No1) (r_0682No1)
   2-oxoglutarate [mitochondrion] + erythro-4-hydroxy-L-glutamic acid [mitochondrion] + 8.6266e-07 prot_Q01802 [cytoplasm] => 4-hydroxy-2-oxoglutarate [mitochondrion] + L-glutamate [mitochondrion]
   Genes: AAT1 [YKL106W]

60. L-alanine transaminase (reversible) (No2) (r_0674_REVNo2)
   3.215e-05 prot_P52893 [cytoplasm] + pmet_r_0674_REV [mitochondrion] => 2-oxoglutarate [mitochondrion] + L-alanine [mitochondrion]
   Genes: ALT1 [YLR089C]

61. L-alanine transaminase (No2) (r_0674No2)
   pmet_r_0674 [mitochondrion] + 4.5612e-05 prot_P52893 [cytoplasm] => L-glutamate [mitochondrion] + pyruvate [mitochondrion]
   Genes: ALT1 [YLR089C]

62. aspartate transaminase (No1) (r_0218No1)
   2-oxoglutarate [peroxisome] + L-aspartate [peroxisome] + 8.6266e-07 prot_P23542 [cytoplasm] => L-glutamate [peroxisome] + oxaloacetate [peroxisome]
   Genes: AAT2 [YLR027C]

63. tyrosine transaminase (No1) (r_1065No1)
   3-(4-hydroxyphenyl)pyruvate [peroxisome] + L-glutamate [peroxisome] + 1.9841e-05 prot_P23542 [cytoplasm] => 2-oxoglutarate [peroxisome] + L-tyrosine [peroxisome]
   Genes: AAT2 [YLR027C]

64. L-erythro-4-hydroxyglutamate:2-oxoglutarate aminotransferase (No1) (r_0683No1)
   2-oxoglutarate [peroxisome] + erythro-4-hydroxy-L-glutamic acid [peroxisome] + 8.6266e-07 prot_P23542 [cytoplasm] => 4-hydroxy-2-oxoglutarate [peroxisome] + L-glutamate [peroxisome]
   Genes: AAT2 [YLR027C]

65. aspartate transaminase (reversible) (No1) (r_0218_REVNo1)
   L-glutamate [peroxisome] + oxaloacetate [peroxisome] + 4.8393e-07 prot_P23542 [cytoplasm] => 2-oxoglutarate [peroxisome] + L-aspartate [peroxisome]
   Genes: AAT2 [YLR027C]

66. L-1-pyrroline-3-hydroxy-5-carboxylate dehydrogenase (No1) (r_0672No1)
   1-pyrroline-3-hydroxy-5-carboxylic acid [mitochondrion] + 2 H2O [mitochondrion] + NAD [mitochondrion] + 0.00018519 prot_P07275 [cytoplasm] => erythro-4-hydroxy-L-glutamic acid [mitochondrion] + H+ [mitochondrion] + NADH [mitochondrion]
   Genes: PUT2 [YHR037W]

67. L-1-pyrroline-3-hydroxy-5-carboxylate dehydrogenase (reversible) (No1) (r_0672_REVNo1)
   erythro-4-hydroxy-L-glutamic acid [mitochondrion] + H+ [mitochondrion] + NADH [mitochondrion] + 0.00018519 prot_P07275 [cytoplasm] => 1-pyrroline-3-hydroxy-5-carboxylic acid [mitochondrion] + 2 H2O [mitochondrion] + NAD [mitochondrion]
   Genes: PUT2 [YHR037W]

68. L-4-hydroxyglutamate semialdehyde dehydrogenase (reversible) (No1) (r_0673_REVNo1)
   erythro-4-hydroxy-L-glutamic acid [mitochondrion] + 2 H+ [mitochondrion] + NADH [mitochondrion] + 0.00018519 prot_P07275 [cytoplasm] => H2O [mitochondrion] + L-4-hydroxyglutamic semialdehyde [mitochondrion] + NAD [mitochondrion]
   Genes: PUT2 [YHR037W]

69. L-4-hydroxyglutamate semialdehyde dehydrogenase (No1) (r_0673No1)
   H2O [mitochondrion] + L-4-hydroxyglutamic semialdehyde [mitochondrion] + NAD [mitochondrion] + 0.00018519 prot_P07275 [cytoplasm] => erythro-4-hydroxy-L-glutamic acid [mitochondrion] + 2 H+ [mitochondrion] + NADH [mitochondrion]
   Genes: PUT2 [YHR037W]

Genes: PUT2, UGA1, ADE13, ADE12, AGX1, ARG4, DED81, ARG1, ASN2, ASN1, URA2, CPA2, AAT2, AAT1, CPA1, GAD1, GTO3, GDH2, GDH3, GDH1, GLT1, GLN1, GFA1, YMR084W, YMR085W, ALT2, ALT1, ASP1, ASP3-1, ASP3-2, ASP3-3, ASP3-4, ADE4, UGA2